Organism: Helicobacter enhydrae. Proteins placed by automatic annotation (unreviewed entries).

Member: phosphatidylglycerol--prolipoprotein diacylglyceryl transferase (EC 2.5.1.145). Genes: lgt (BBW65_06160, A0A1B1U6T0)
  L-cysteinyl-[prolipoprotein] + a 1,2-diacyl-sn-glycero-3-phospho-(1'-sn-glycerol) = an S-1,2-diacyl-sn-glyceryl-L-cysteinyl-[prolipoprotein] + sn-glycerol 1-phosphate + H(+) [RHEA:56712]

Pathway: lipoprotein biosynthesis (diacylglyceryl transfer) (protein modification) in Helicobacter enhydrae.
